Organism: Lotus japonicus
Source: MapMan bin assignment (MapMan store resource 543)

PPP Fe-Zn-dependent families (53):
lotjagi5g1v0062800, lotjagi1g1v0022900, lotjagi5g1v0350500, lotjagi1g1v0785700, lotjagi2g1v0083600, lotjagi3g1v0023900, lotjagi1g1v0389200, lotjagi6g1v0005900, lotjagi4g1v0430500, lotjagi4g1v0176800, lotjagi4g1v0424800, lotjagi2g1v0210500, lotjagi4g1v0363200, lotjagi5g1v0355100, lotjagi4g1v0199200_lc, lotjagi3g1v0538200, lotjagi5g1v0207900, lotjagi5g1v0207500, lotjagi5g1v0084100, lotjagi6g1v0256800, lotjagi2g1v0003000_lc, lotjagi1g1v0785500, lotjagi3g1v0471100, lotjagi4g1v0345000, lotjagi5g1v0190100,
lotjagi5g1v0261000, lotjagi1g1v0609900, lotjagi5g1v0185100, lotjagi4g1v0264700, lotjagi6g1v0170500, lotjagi5g1v0342400, lotjagi2g1v0088800, lotjagi3g1v0053300, lotjagi3g1v0432400, lotjagi6g1v0100100, lotjagi1g1v0114800, lotjagi3g1v0129200_lc, lotjagi4g1v0140600, lotjagi6g1v0257000_lc, lotjagi3g1v0183500, lotjagi4g1v0374500, lotjagi1g1v0086000, lotjagi5g1v0341300, lotjagi1g1v0769800, lotjagi1g1v0743100, lotjagi6g1v0196800, lotjagi2g1v0278900, lotjagi1g1v0063000, lotjagi2g1v0312400, lotjagi3g1v0427000,
lotjagi1g1v0686300, lotjagi4g1v0329700, lotjagi3g1v0027700

PPM/PP2C Mn/Mg-dependent families (63):
lotjagi1g1v0087200, lotjagi1g1v0118100, lotjagi1g1v0172700, lotjagi1g1v0244400, lotjagi1g1v0280200, lotjagi1g1v0354100, lotjagi1g1v0368800, lotjagi1g1v0375200, lotjagi1g1v0376400, lotjagi1g1v0387700, lotjagi1g1v0448300, lotjagi1g1v0486100, lotjagi1g1v0491500, lotjagi1g1v0530000, lotjagi1g1v0581300, lotjagi1g1v0695300, lotjagi1g1v0746300, lotjagi1g1v0753400, lotjagi2g1v0354000, lotjagi2g1v0373300, lotjagi2g1v0406500, lotjagi2g1v0440900, lotjagi3g1v0046200, lotjagi3g1v0156500, lotjagi3g1v0201300,
lotjagi3g1v0347700, lotjagi3g1v0442200, lotjagi3g1v0451900, lotjagi3g1v0458200, lotjagi4g1v0026600, lotjagi4g1v0035300, lotjagi4g1v0132800, lotjagi4g1v0189000, lotjagi4g1v0282100, lotjagi4g1v0328500, lotjagi4g1v0332200, lotjagi4g1v0341900, lotjagi4g1v0445600, lotjagi5g1v0026600, lotjagi5g1v0040200, lotjagi5g1v0048000, lotjagi5g1v0050400, lotjagi5g1v0053200, lotjagi5g1v0072200, lotjagi5g1v0140300, lotjagi5g1v0171300, lotjagi5g1v0227100, lotjagi5g1v0227600, lotjagi5g1v0240900, lotjagi5g1v0324800,
lotjagi5g1v0349800, lotjagi5g1v0358800, lotjagi5g1v0361600, lotjagi5g1v0365600, lotjagi6g1v0067800, lotjagi6g1v0130300, lotjagi6g1v0208300, lotjagi6g1v0228400, lotjagi6g1v0249200, lotjagi6g1v0253000, lotjagi6g1v0259600, lotjagi6g1v0262700, lotjagi6g1v0352500

MapMan bin: Protein modification > phosphorylation > protein serine/threonine phosphatase superfamily
Identifier: 18.4.25
Parent bin: Protein modification > phosphorylation
Child terms with annotated genes: Protein modification > phosphorylation > protein serine/threonine phosphatase superfamily > PPP Fe-Zn-dependent phosphatase families (53); Protein modification > phosphorylation > protein serine/threonine phosphatase superfamily > PPM/PP2C Mn/Mg-dependent phosphatase families (63)
